Tetrahydrofolate biosynthesis in Pseudoalteromonas rubra

Class: Cofactor biosynthesis. Proteins placed by automatic annotation (unreviewed entries).

Sub-pathway: 2-amino-4-hydroxy-6-hydroxymethyl-7,8-dihydropteridine diphosphate from 7,8-dihydroneopterin triphosphate
Step 3 of 4: dihydroneopterin aldolase (EC 4.1.2.25); 7,8-dihydroneopterin epimerase (EC 5.1.99.8). Genes: folB (TW77_00490, A0A0F4R1M1)
  7,8-dihydroneopterin = 6-hydroxymethyl-7,8-dihydropterin + glycolaldehyde [RHEA:10540]
  7,8-dihydroneopterin = 7,8-dihydromonapterin [RHEA:45328]

Sub-pathway: 7,8-dihydrofolate from 2-amino-4-hydroxy-6-hydroxymethyl-7,8-dihydropteridine diphosphate and 4-aminobenzoate
Step 1 of 2: dihydropteroate synthase (EC 2.5.1.15). Genes: folP (TW77_14860, A0A0F4QJ60)
  (7,8-dihydropterin-6-yl)methyl diphosphate + 4-aminobenzoate = 7,8-dihydropteroate + diphosphate [RHEA:19949]
Step 2 of 2: tetrahydrofolate synthase (EC 6.3.2.17); dihydrofolate synthase (EC 6.3.2.12). Genes: TW77_18480 (A0A0F4QHB5)
  (6S)-5,6,7,8-tetrahydrofolyl-(gamma-L-Glu)(n) + L-glutamate + ATP = (6S)-5,6,7,8-tetrahydrofolyl-(gamma-L-Glu)(n+1) + ADP + phosphate + H(+) [RHEA:10580]
  7,8-dihydropteroate + L-glutamate + ATP = 7,8-dihydrofolate + ADP + phosphate + H(+) [RHEA:23584]
  10-formyltetrahydrofolyl-(gamma-L-Glu)(n) + L-glutamate + ATP = 10-formyltetrahydrofolyl-(gamma-L-Glu)(n+1) + ADP + phosphate + H(+) [RHEA:51904]
  (6R)-5,10-methylenetetrahydrofolyl-(gamma-L-Glu)(n) + L-glutamate + ATP = (6R)-5,10-methylenetetrahydrofolyl-(gamma-L-Glu)(n+1) + ADP + phosphate + H(+) [RHEA:51912]

Sub-pathway: 5,6,7,8-tetrahydrofolate from 7,8-dihydrofolate
Step 1 of 1: dihydrofolate reductase (EC 1.5.1.3). Genes: TW77_17340 (A0A0F4QH06)
  (6S)-5,6,7,8-tetrahydrofolate + NADP(+) = 7,8-dihydrofolate + NADPH + H(+) [RHEA:15009]

Not placed at a step:
Other members. Genes: TW77_17080 (A0A0F4QI05), TW77_00485 (A0A0F4R1E5)
